# Coenzyme metabolism > chlorophyll metabolism > chlorophyll biosynthesis > magnesium-chelatase complex > component CHLI

Organism: Glycine max
Source: MapMan bin assignment (MapMan store resource 533)

Genes assigned to this bin (4):
CHLI LOC100781940 LOC100801560 LOC100815274

Identifier: 7.13.1.1.3
Parent bin: Coenzyme metabolism > chlorophyll metabolism > chlorophyll biosynthesis > magnesium-chelatase complex
